ZNF28: predicted functional interactions
Reactome functional interaction network. Organism: Homo sapiens.

ZNF28 has a predicted functional interaction (classifier score) with ASCL3 (0.89), DMRTB1 (0.89), EGR4 (0.93), HMX3 (0.89), KLF12 (0.89), KLF17 (0.91), KLF3 (0.93), SALL3 (0.93), SCRT1 (0.91), SNAI3 (0.89), UTF1 (0.89), VEZF1 (0.89), ZBTB18 (0.93), ZBTB24 (0.89), ZBTB48 (0.91), ZFP37 (0.91), ZFP57 (0.93), ZFP62 (0.89), ZFP82 (0.90), ZFP92 (0.91), ZFY (0.89), ZIC5 (0.90), ZIM3 (0.89), ZNF100 (0.89), ZNF132 (0.89), ZNF133 (0.90), ZNF14 (0.95), ZNF142 (0.91), ZNF154 (0.89), ZNF157 (0.89), ZNF160 (0.91), ZNF17 (0.88), ZNF18 (0.93), ZNF182 (0.89), ZNF189 (0.89), ZNF19 (0.93), ZNF2 (0.90), ZNF20 (0.89), ZNF213 (0.89), ZNF22 (0.89), ZNF221 (0.89), ZNF225 (0.89), ZNF229 (0.89), ZNF232 (0.93), ZNF235 (0.91), ZNF25 (0.93), ZNF251 (0.89), ZNF30 (0.93), ZNF300 (0.89), ZNF320 (0.89), ZNF322 (0.88), ZNF324 (0.89), ZNF334 (0.90), ZNF33A (0.93), ZNF33B (0.94), ZNF347 (0.91), ZNF354A (0.93), ZNF354C (0.89), ZNF37A (0.94), ZNF382 (0.94), ZNF383 (0.89), ZNF396 (0.94), ZNF397 (0.93), ZNF416 (0.89), ZNF430 (0.89), ZNF433 (0.88), ZNF436 (0.89), ZNF44 (0.89), ZNF441 (0.89), ZNF442 (0.89), ZNF443 (0.89), ZNF444 (0.93), ZNF449 (0.89), ZNF45 (0.93), ZNF454 (0.89), ZNF461 (0.90), ZNF485 (0.89), ZNF486 (0.89), ZNF490 (0.88), ZNF491 (0.89), ZNF497 (0.89), ZNF501 (0.89), ZNF510 (0.90), ZNF512 (0.89), ZNF514 (0.89), ZNF517 (0.89), ZNF528 (0.88), ZNF534 (0.89), ZNF547 (0.89), ZNF548 (0.89), ZNF549 (0.89), ZNF554 (0.89), ZNF556 (0.89), ZNF558 (0.89), ZNF561 (0.90), ZNF563 (0.89), ZNF568 (0.89), ZNF57 (0.91), ZNF571 (0.89), ZNF575 (0.89), ZNF576 (0.89), ZNF577 (0.89), ZNF584 (0.89), ZNF585A (0.92), ZNF585B (0.94), ZNF596 (0.89), ZNF597 (0.89), ZNF600 (0.90), ZNF607 (0.92), ZNF611 (0.92), ZNF615 (0.89), ZNF619 (0.89), ZNF621 (0.89), ZNF629 (0.89), ZNF630 (0.89), ZNF644 (0.89), ZNF653 (0.89), ZNF658 (0.89), ZNF667 (0.89), ZNF669 (0.89), ZNF672 (0.91), ZNF674 (0.93), ZNF681 (0.89), ZNF682 (0.89), ZNF683 (0.89), ZNF684 (0.89), ZNF687 (0.89), ZNF692 (0.89), ZNF696 (0.89), ZNF7 (0.93), ZNF700 (0.89), ZNF701 (0.89), ZNF708 (0.89), ZNF709 (0.89), ZNF71 (0.94), ZNF710 (0.89), ZNF711 (0.89), ZNF713 (0.89), ZNF726 (0.89), ZNF746 (0.93), ZNF75A (0.94), ZNF761 (0.91), ZNF764 (0.89), ZNF765 (0.92), ZNF766 (0.88), ZNF770 (0.93), ZNF773 (0.88), ZNF780B (0.90), ZNF791 (0.91), ZNF799 (0.89).
ZNF28 has a predicted functional interaction (classifier score) with ZNF8 (0.89), ZNF80 (0.89), ZNF800 (0.89), ZNF808 (0.93), ZNF81 (0.89), ZNF813 (0.89), ZNF816 (0.90), ZNF823 (0.89), ZNF83 (0.93), ZNF845 (0.88), ZNF90 (0.89), ZNF92 (0.89), ZNF99 (0.93), ZSCAN20 (0.89), ZSCAN25 (0.89), ZSCAN29 (0.90), ZSCAN4 (0.89), ZSCAN5A (0.89), ZXDA (0.89), ZXDB (0.89).